Organism: Punica granatum
Source: MapMan bin assignment (PLAZA 5.0)

Transcription factor (1):
PGR042G1195

Regulatory factor (3):
PGR042G3277, PGR102G2978, PGR142G1089

Regulatory factor (1):
PGR042G1125

E3 ubiquitin protein ligase (3):
PGR119G1768, PGR083G0798, PGR004G0061

MapMan bin: Cell cycle organisation > germline development > male germ cell division
Identifier: 13.7.1
Parent bin: Cell cycle organisation > germline development
Child terms with annotated genes: Cell cycle organisation > germline development > male germ cell division > transcription factor (DUO1) (1); Cell cycle organisation > germline development > male germ cell division > regulatory factor (DAZ) (3); Cell cycle organisation > germline development > male germ cell division > regulatory factor (DUO3) (1); Cell cycle organisation > germline development > male germ cell division > E3 ubiquitin protein ligase (APD) (3)
